Clusters of the STRING functional association network
Organism: Aquidulcibacter paucihalophilus

Secretion by the type IV secretion system, and Quorum sensing: GCA_002105465_00726; GCA_002105465_01297; GCA_002105465_01707; GCA_002105465_01708; GCA_002105465_01709; GCA_002105465_01710; GCA_002105465_01711; GCA_002105465_01712; GCA_002105465_01713; GCA_002105465_01714; GCA_002105465_01715; GCA_002105465_01716; GCA_002105465_01718; GCA_002105465_02151; GCA_002105465_02530; GCA_002105465_02531; GCA_002105465_02532; GCA_002105465_02533; GCA_002105465_02534; GCA_002105465_02535; GCA_002105465_02536; GCA_002105465_02537; GCA_002105465_02538; GCA_002105465_02539; GCA_002105465_02541; GCA_002105465_02995; GCA_002105465_02997; GCA_002105465_02998; GCA_002105465_02999; GCA_002105465_03000; GCA_002105465_03001; GCA_002105465_03002; GCA_002105465_03003; GCA_002105465_03004; GCA_002105465_03005; GCA_002105465_03006
Mixed, incl. Secretion by the type IV secretion system, and Type IV secretory pathway, VirB3-like protein: GCA_002105465_00726; GCA_002105465_01707; GCA_002105465_01708; GCA_002105465_01709; GCA_002105465_01710; GCA_002105465_01711; GCA_002105465_01712; GCA_002105465_01713; GCA_002105465_01714; GCA_002105465_01715; GCA_002105465_01716; GCA_002105465_01718; GCA_002105465_02151; GCA_002105465_02995; GCA_002105465_02997; GCA_002105465_02998; GCA_002105465_02999; GCA_002105465_03000; GCA_002105465_03001; GCA_002105465_03002; GCA_002105465_03003; GCA_002105465_03004; GCA_002105465_03005; GCA_002105465_03006
Mixed, incl. Secretion by the type IV secretion system, and Type IV secretory pathway, VirB3-like protein: GCA_002105465_02995; GCA_002105465_02997; GCA_002105465_02998; GCA_002105465_02999; GCA_002105465_03000; GCA_002105465_03001; GCA_002105465_03002; GCA_002105465_03003; GCA_002105465_03004; GCA_002105465_03005; GCA_002105465_03006
Mixed, incl. VirB8 protein, and Conjugal transfer protein: GCA_002105465_03000; GCA_002105465_03002; GCA_002105465_03003; GCA_002105465_03004; GCA_002105465_03005
Mixed, incl. Secretion by the type IV secretion system, and Type IV secretory pathway, VirB3-like protein: GCA_002105465_01707; GCA_002105465_01708; GCA_002105465_01709; GCA_002105465_01710; GCA_002105465_01711; GCA_002105465_01712; GCA_002105465_01713; GCA_002105465_01714; GCA_002105465_01715; GCA_002105465_01716; GCA_002105465_01718
Mixed, incl. VirB8 protein, and Conjugal transfer protein: GCA_002105465_01708; GCA_002105465_01709; GCA_002105465_01710; GCA_002105465_01711; GCA_002105465_01713
Mixed, incl. Secretion by the type IV secretion system, and Type IV secretory pathway, VirB3-like protein: GCA_002105465_02530; GCA_002105465_02531; GCA_002105465_02532; GCA_002105465_02533; GCA_002105465_02534; GCA_002105465_02535; GCA_002105465_02536; GCA_002105465_02537; GCA_002105465_02538; GCA_002105465_02539; GCA_002105465_02541
Mixed, incl. VirB8 protein, and Conjugal transfer protein: GCA_002105465_02531; GCA_002105465_02532; GCA_002105465_02533; GCA_002105465_02534; GCA_002105465_02535; GCA_002105465_02536
Bacterial secretion system: GCA_002105465_00243; GCA_002105465_00244; GCA_002105465_00245; GCA_002105465_00246; GCA_002105465_00247; GCA_002105465_00248; GCA_002105465_00249; GCA_002105465_00250; GCA_002105465_00251; GCA_002105465_01527
DNA replication: GCA_002105465_00506; GCA_002105465_00784; GCA_002105465_01087; GCA_002105465_01103; GCA_002105465_01204; GCA_002105465_01295; GCA_002105465_01409; GCA_002105465_01558; GCA_002105465_01887; GCA_002105465_02327; GCA_002105465_02588; GCA_002105465_02613; GCA_002105465_02658; GCA_002105465_02811; GCA_002105465_02981
Protein secretion by the type IV secretion system, and Conjugal transfer protein: GCA_002105465_00244; GCA_002105465_00245; GCA_002105465_00246; GCA_002105465_00247; GCA_002105465_00248
DNA polymerase complex, and Single-strand binding protein family: GCA_002105465_00784; GCA_002105465_01087; GCA_002105465_01204; GCA_002105465_01409; GCA_002105465_01558; GCA_002105465_01887; GCA_002105465_02588; GCA_002105465_02613; GCA_002105465_02658; GCA_002105465_02811
Mixed, incl. NUBPL iron-transfer P-loop NTPase, and Replication initiator protein A: GCA_002105465_00089; GCA_002105465_00090; GCA_002105465_00091; GCA_002105465_00092; GCA_002105465_01244; GCA_002105465_02689
Mixed, incl. Transglycosylase SLT domain, and Protein of unknown function (DUF2958): GCA_002105465_00938; GCA_002105465_02528; GCA_002105465_02529; GCA_002105465_02540; GCA_002105465_02542; GCA_002105465_02543; GCA_002105465_02544
DNA polymerase complex: GCA_002105465_00784; GCA_002105465_01087; GCA_002105465_02588; GCA_002105465_02613; GCA_002105465_02811
Mixed, incl. Fic/DOC family, and Double-stranded DNA binding: GCA_002105465_00048; GCA_002105465_00444; GCA_002105465_00446; GCA_002105465_00447; GCA_002105465_00448; GCA_002105465_00449; GCA_002105465_00450; GCA_002105465_00815; GCA_002105465_00816; GCA_002105465_00817; GCA_002105465_00818; GCA_002105465_00819; GCA_002105465_00820; GCA_002105465_00821; GCA_002105465_01200; GCA_002105465_01201; GCA_002105465_01202; GCA_002105465_01203; GCA_002105465_01340; GCA_002105465_01593; GCA_002105465_02149; GCA_002105465_02150; GCA_002105465_02545; GCA_002105465_02692; GCA_002105465_02696; GCA_002105465_02697; GCA_002105465_02698; GCA_002105465_02928; GCA_002105465_02929; GCA_002105465_02930; GCA_002105465_02931; GCA_002105465_02932; GCA_002105465_03083; GCA_002105465_03084; GCA_002105465_03248; GCA_002105465_03364; GCA_002105465_03365; GCA_002105465_03366; GCA_002105465_03367; GCA_002105465_03368
Mixed, incl. Fic/DOC family, and Nucleotidyl transferase AbiEii toxin, Type IV TA system: GCA_002105465_00048; GCA_002105465_00444; GCA_002105465_00446; GCA_002105465_00447; GCA_002105465_00448; GCA_002105465_00449; GCA_002105465_00450; GCA_002105465_01593; GCA_002105465_02149; GCA_002105465_02150; GCA_002105465_02545; GCA_002105465_02692; GCA_002105465_02696; GCA_002105465_02697; GCA_002105465_02698; GCA_002105465_02928; GCA_002105465_02929; GCA_002105465_02930; GCA_002105465_02931; GCA_002105465_02932; GCA_002105465_03083; GCA_002105465_03084; GCA_002105465_03248; GCA_002105465_03364; GCA_002105465_03365; GCA_002105465_03366; GCA_002105465_03367; GCA_002105465_03368
Mixed, incl. Nucleotidyl transferase AbiEii toxin, Type IV TA system, and DNA-binding transcription repressor activity: GCA_002105465_00048; GCA_002105465_01593; GCA_002105465_02149; GCA_002105465_02150; GCA_002105465_02545; GCA_002105465_02696; GCA_002105465_02697; GCA_002105465_02698; GCA_002105465_02928; GCA_002105465_02929; GCA_002105465_02930; GCA_002105465_02931; GCA_002105465_03248; GCA_002105465_03364; GCA_002105465_03365; GCA_002105465_03366; GCA_002105465_03367; GCA_002105465_03368
Mixed, incl. Fic/DOC family, and Nucleotidyl transferase AbiEii toxin, Type IV TA system: GCA_002105465_00048; GCA_002105465_02149; GCA_002105465_02150; GCA_002105465_02545; GCA_002105465_02696; GCA_002105465_02697; GCA_002105465_02698; GCA_002105465_02928; GCA_002105465_02929; GCA_002105465_02930; GCA_002105465_02931; GCA_002105465_03248
Fic/DOC family, and Nucleotidyl transferase AbiEii toxin, Type IV TA system: GCA_002105465_00048; GCA_002105465_02149; GCA_002105465_02150; GCA_002105465_02545; GCA_002105465_03248
Mixed, incl. Domain of unknown function (DUF4926), and Nucleotidyl transferase AbiEii toxin, Type IV TA system: GCA_002105465_03364; GCA_002105465_03365; GCA_002105465_03366; GCA_002105465_03367; GCA_002105465_03368
Mixed, incl. Single-stranded DNA binding, and NYN domain: GCA_002105465_00444; GCA_002105465_00446; GCA_002105465_00447; GCA_002105465_00448; GCA_002105465_00449; GCA_002105465_00450; GCA_002105465_02692; GCA_002105465_02932; GCA_002105465_03083; GCA_002105465_03084
Mixed, incl. NYN domain, and Regulation of cell division: GCA_002105465_00444; GCA_002105465_00446; GCA_002105465_00447; GCA_002105465_00448; GCA_002105465_02932
Mixed, incl. Exodeoxyribonuclease V complex, and DNA helicase activity: GCA_002105465_00815; GCA_002105465_00816; GCA_002105465_00817; GCA_002105465_00818; GCA_002105465_00819; GCA_002105465_00820; GCA_002105465_00821; GCA_002105465_01200; GCA_002105465_01201; GCA_002105465_01202; GCA_002105465_01203; GCA_002105465_01340
Mixed, incl. Exodeoxyribonuclease V complex, and Prophage CP4-57 regulatory protein (AlpA): GCA_002105465_00815; GCA_002105465_00816; GCA_002105465_00817; GCA_002105465_00818; GCA_002105465_00819; GCA_002105465_00820
Mixed, incl. Recombinational repair, and Exodeoxyribonuclease V complex: GCA_002105465_01200; GCA_002105465_01201; GCA_002105465_01202; GCA_002105465_01203; GCA_002105465_01340
Mixed, incl. Pfam phage integrase family, and DNA replication, synthesis of RNA primer: GCA_002105465_00025; GCA_002105465_00026; GCA_002105465_00443; GCA_002105465_01104; GCA_002105465_01105; GCA_002105465_01298; GCA_002105465_01659; GCA_002105465_01660; GCA_002105465_01661; GCA_002105465_01835; GCA_002105465_01836; GCA_002105465_01837; GCA_002105465_01838; GCA_002105465_01839; GCA_002105465_01840; GCA_002105465_01841; GCA_002105465_01842; GCA_002105465_02112; GCA_002105465_02148; GCA_002105465_02546; GCA_002105465_02699; GCA_002105465_02825; GCA_002105465_02828; GCA_002105465_03009; GCA_002105465_03010; GCA_002105465_03012; GCA_002105465_03013; GCA_002105465_03250; GCA_002105465_03251; GCA_002105465_03252; GCA_002105465_03324; GCA_002105465_03325; GCA_002105465_03326; GCA_002105465_03327; GCA_002105465_03328; GCA_002105465_03329; GCA_002105465_03330; GCA_002105465_03331
Mixed, incl. Pfam phage integrase family, and DNA replication, synthesis of RNA primer: GCA_002105465_00025; GCA_002105465_00026; GCA_002105465_00443; GCA_002105465_01104; GCA_002105465_01105; GCA_002105465_01298; GCA_002105465_01659; GCA_002105465_01660; GCA_002105465_01661; GCA_002105465_02112; GCA_002105465_02148; GCA_002105465_02546; GCA_002105465_02699; GCA_002105465_02825; GCA_002105465_02828; GCA_002105465_03009; GCA_002105465_03010; GCA_002105465_03012; GCA_002105465_03013; GCA_002105465_03250; GCA_002105465_03251; GCA_002105465_03252; GCA_002105465_03324; GCA_002105465_03325; GCA_002105465_03326; GCA_002105465_03327; GCA_002105465_03328; GCA_002105465_03329; GCA_002105465_03330; GCA_002105465_03331
Mixed, incl. Pfam phage integrase family, and DNA methylase: GCA_002105465_00025; GCA_002105465_00026; GCA_002105465_00443; GCA_002105465_01104; GCA_002105465_01105; GCA_002105465_01298; GCA_002105465_01659; GCA_002105465_01660; GCA_002105465_01661; GCA_002105465_02112; GCA_002105465_02148; GCA_002105465_02546; GCA_002105465_02699; GCA_002105465_02825; GCA_002105465_02828; GCA_002105465_03009; GCA_002105465_03010; GCA_002105465_03012; GCA_002105465_03013; GCA_002105465_03250; GCA_002105465_03251; GCA_002105465_03252
Pfam phage integrase family, and DNA recombination: GCA_002105465_01104; GCA_002105465_01105; GCA_002105465_01298; GCA_002105465_02112; GCA_002105465_02148; GCA_002105465_02546; GCA_002105465_02699; GCA_002105465_02825; GCA_002105465_02828; GCA_002105465_03250; GCA_002105465_03251; GCA_002105465_03252
Pfam phage integrase family, and DNA recombination: GCA_002105465_01298; GCA_002105465_02112; GCA_002105465_02148; GCA_002105465_02546; GCA_002105465_02699; GCA_002105465_02825; GCA_002105465_02828
Mixed, incl. Pfam phage integrase family, and DNA methylase: GCA_002105465_00025; GCA_002105465_00026; GCA_002105465_00443; GCA_002105465_03009; GCA_002105465_03010; GCA_002105465_03012; GCA_002105465_03013
Mixed, incl. DNA replication, synthesis of RNA primer: GCA_002105465_03325; GCA_002105465_03326; GCA_002105465_03327; GCA_002105465_03328; GCA_002105465_03329
DNA primase activity, and Helix-turn-helix domain: GCA_002105465_01836; GCA_002105465_01837; GCA_002105465_01838; GCA_002105465_01839; GCA_002105465_01840
Mostly uncharacterized, incl. Helix-turn-helix XRE-family like proteins, and HipA-like C-terminal domain: GCA_002105465_00177; GCA_002105465_00178; GCA_002105465_00179; GCA_002105465_00181; GCA_002105465_00182; GCA_002105465_00308; GCA_002105465_00309; GCA_002105465_00539; GCA_002105465_00540; GCA_002105465_00541; GCA_002105465_00542; GCA_002105465_00543; GCA_002105465_00544; GCA_002105465_00545; GCA_002105465_00546; GCA_002105465_00547; GCA_002105465_01154; GCA_002105465_01156; GCA_002105465_01157; GCA_002105465_01158; GCA_002105465_01159; GCA_002105465_01599; GCA_002105465_01600; GCA_002105465_01603; GCA_002105465_01604; GCA_002105465_01606; GCA_002105465_02420; GCA_002105465_02421; GCA_002105465_02548; GCA_002105465_02549; GCA_002105465_02550; GCA_002105465_02690; GCA_002105465_02691; GCA_002105465_02700; GCA_002105465_02701; GCA_002105465_02822; GCA_002105465_02823; GCA_002105465_03341; GCA_002105465_03342; GCA_002105465_03343; GCA_002105465_03384; GCA_002105465_03385
Mixed, incl. Helix-turn-helix XRE-family like proteins, and HipA-like C-terminal domain: GCA_002105465_00177; GCA_002105465_00178; GCA_002105465_00179; GCA_002105465_00181; GCA_002105465_00182; GCA_002105465_00308; GCA_002105465_00309; GCA_002105465_00541; GCA_002105465_01154; GCA_002105465_01156; GCA_002105465_01157; GCA_002105465_01158; GCA_002105465_01159; GCA_002105465_02420; GCA_002105465_02421; GCA_002105465_02700; GCA_002105465_02701; GCA_002105465_03341; GCA_002105465_03342; GCA_002105465_03343; GCA_002105465_03384; GCA_002105465_03385
